Organism: Gordonia lacunae. Proteins placed by automatic annotation (unreviewed entries).

Member: ethanolamine ammonia-lyase (EC 4.3.1.7). Genes: eutB (CA982_08730, A0A243QBQ0), eutC (CA982_08735, A0A243QBZ1), eutB (CA982_00535, A0A2C9ZJH1), eutC (CA982_00530, A0A2C9ZJH3)
  ethanolamine = acetaldehyde + NH4(+) [RHEA:15313]

Pathway: ethanolamine degradation (amine and polyamine degradation) in Gordonia lacunae.
